A KEGG organism pathway
Organism: Nocardioides dokdonensis (Prokaryotes > Bacteria > Actinomycetota > Nocardioides)
Projected from a reference pathway through KEGG orthologs, so not all of it need apply to this organism.

Interactions and regulation (reference wiring, genes placed by orthology)
I601_3920 [MMAB] activates Cob(II)alamin by binding.
Cobamide coenzyme activates mutB_1/mutA.
Cobamide coenzyme binds I601_0248 [MMAA]/I601_3889 [MMAA].
I601_0248 [MMAA]/I601_3889 [MMAA] binds mutB_1/mutA.

Genes
I601_3920: Cob(I)yrinic acid a,c-diamide adenosyltransferase [K00798; EC 2.5.1.17]
I601_0248: putative GTPase [K07588; EC 3.6.5.-]
I601_3889: putative GTPase [K07588; EC 3.6.5.-]
mutB_1 (I601_0249): Methylmalonyl-CoA mutase large subunit [K01847; EC 5.4.99.2]
mutA (I601_0250): Methylmalonyl-CoA mutase small subunit [K01847; EC 5.4.99.2]
metH (I601_3332): Methionine synthase [K00548; EC 2.1.1.13]

The pathway described above: Cobalamin transport and metabolism - Nocardioides dokdonensis
KEGG pathway ndk04980
Class: Organismal Systems > Digestive system
